A KEGG organism pathway
Organism: Marinomonas sp. MWYL1 (Prokaryotes > Bacteria > other Gammaproteobacteria > Marinomonas)
The steps and any description are KEGG's general ones. This genome's genes are matched to them by orthology.

Reaction sequence 1:
Step 1: D-Fructose 6-phosphate + D-Glyceraldehyde 3-phosphate <=> D-Erythrose 4-phosphate + D-Xylulose 5-phosphate (R01067, EC 2.2.1.1). Catalysed by transketolase: Mmwyl1_4319.
Step 2: D-Erythrose 4-phosphate + D-Fructose 6-phosphate <=> Sedoheptulose 7-phosphate + D-Glyceraldehyde 3-phosphate. Sedoheptulose 7-phosphate + D-Glyceraldehyde 3-phosphate <=> D-Erythrose 4-phosphate + D-Fructose 6-phosphate (R08575, EC 2.2.1.2). Catalysed by transaldolase: Mmwyl1_1953, Mmwyl1_2514.
Step 3: Sedoheptulose 7-phosphate + D-Glyceraldehyde 3-phosphate <=> D-Ribose 5-phosphate + D-Xylulose 5-phosphate (R01641, EC 2.2.1.1). Catalysed by transketolase: Mmwyl1_4319.
Step 4: D-Xylulose 5-phosphate <=> D-Ribulose 5-phosphate. D-Ribulose 5-phosphate <=> D-Xylulose 5-phosphate (R01529, EC 5.1.3.1). Catalysed by ribulose-phosphate 3-epimerase: Mmwyl1_1057.
Step 5: D-Ribulose 5-phosphate <=> D-Ribose 5-phosphate. D-Ribose 5-phosphate <=> D-Ribulose 5-phosphate (R01056, EC 5.3.1.6). Catalysed by ribose 5-phosphate isomerase A: Mmwyl1_4136.

Reaction sequence 2 (genes listed for only part of it):
Step 1: beta-D-Glucose 6-phosphate => D-Glucono-1,5-lactone 6-phosphate. beta-D-Glucose 6-phosphate + NADP+ <=> D-Glucono-1,5-lactone 6-phosphate + NADPH + H+ (R02736, EC 1.1.1.363, 1.1.1.49). Catalysed by glucose-6-phosphate 1-dehydrogenase: Mmwyl1_1038. Alternatively: beta-D-Glucose 6-phosphate + NAD+ <=> D-Glucono-1,5-lactone 6-phosphate + NADH + H+ (R10907, EC 1.1.1.363). Catalysed by glucose-6-phosphate 1-dehydrogenase: Mmwyl1_1038.
Step 2: D-Glucono-1,5-lactone 6-phosphate => 6-Phospho-D-gluconate. Reaction R02035. No gene is listed for this step.
Step 3: 6-Phospho-D-gluconate => D-Ribulose 5-phosphate. 6-Phospho-D-gluconate + NADP+ <=> D-Ribulose 5-phosphate + CO2 + NADPH + H+ (R01528, EC 1.1.1.44). Catalysed by 6-phosphogluconate dehydrogenase: Mmwyl1_3505. Alternatively: 6-Phospho-D-gluconate + NAD+ <=> D-Ribulose 5-phosphate + CO2 + NADH + H+ (R10221, EC 1.1.1.343). Catalysed by 6-phosphogluconate dehydrogenase: Mmwyl1_3505.
Step 4: D-Ribulose 5-phosphate <=> D-Xylulose 5-phosphate. Reaction R01529 (Mmwyl1_1057), as in step 4 of reaction sequence 1.
Step 5: From the product of step 3: D-Ribulose 5-phosphate <=> D-Ribose 5-phosphate. Reaction R01056 (Mmwyl1_4136), as in step 5 of reaction sequence 1.
Step 6: D-Ribose 5-phosphate + D-Xylulose 5-phosphate <=> Sedoheptulose 7-phosphate + D-Glyceraldehyde 3-phosphate. Reaction R01641 (Mmwyl1_4319), as in step 3 of reaction sequence 1.
Step 7: Sedoheptulose 7-phosphate + D-Glyceraldehyde 3-phosphate <=> D-Erythrose 4-phosphate + D-Fructose 6-phosphate. Reaction R08575 (Mmwyl1_1953, Mmwyl1_2514), as in step 2 of reaction sequence 1.
Step 8: D-Erythrose 4-phosphate + D-Xylulose 5-phosphate <=> D-Fructose 6-phosphate + D-Glyceraldehyde 3-phosphate. Reaction R01067 (Mmwyl1_4319), as in step 1 of reaction sequence 1.
Step 9: D-Fructose 6-phosphate <=> alpha-D-Glucose 6-phosphate. alpha-D-Glucose 6-phosphate <=> D-Fructose 6-phosphate (R13199, EC 5.3.1.9). Catalysed by glucose-6-phosphate isomerase: Mmwyl1_4018.
Step 10: alpha-D-Glucose 6-phosphate <=> beta-D-Glucose 6-phosphate (R02739, EC 5.3.1.9). Catalysed by glucose-6-phosphate isomerase: Mmwyl1_4018.

Reaction sequence 3 (genes listed for only part of it):
Step 1: beta-D-Glucose 6-phosphate => D-Glucono-1,5-lactone 6-phosphate. Reaction R02736 (Mmwyl1_1038), as in step 1 of reaction sequence 2.
Step 2: D-Glucono-1,5-lactone 6-phosphate => 6-Phospho-D-gluconate. Reaction R02035. No gene is listed for this step.
Step 3: 6-Phospho-D-gluconate => 2-Dehydro-3-deoxy-6-phospho-D-gluconate. 6-Phospho-D-gluconate <=> 2-Dehydro-3-deoxy-6-phospho-D-gluconate + H2O (R02036, EC 4.2.1.12). Catalysed by phosphogluconate dehydratase: Mmwyl1_1080.
Step 4: 2-Dehydro-3-deoxy-6-phospho-D-gluconate <=> D-Glyceraldehyde 3-phosphate + Pyruvate (R05605, EC 4.1.2.14). Catalysed by 2-dehydro-3-deoxyphosphogluconate aldolase / (4S)-4-hydroxy-2-oxoglutarate aldolase: Mmwyl1_0212, Mmwyl1_1039.

Further reactions:
* D-Fructose 1,6-bisphosphate <=> D-Glyceraldehyde 3-phosphate. D-Fructose 1,6-bisphosphate <=> Glycerone phosphate + D-Glyceraldehyde 3-phosphate (R01068, EC 4.1.2.13). Catalysed by fructose-bisphosphate aldolase, class I: Mmwyl1_1951; fructose-bisphosphate aldolase, class II: Mmwyl1_4316.
* D-Ribose 5-phosphate <=> 5-Phospho-alpha-D-ribose 1-diphosphate. ATP + D-Ribose 5-phosphate <=> AMP + 5-Phospho-alpha-D-ribose 1-diphosphate (R01049, EC 2.7.6.1). Catalysed by ribose-phosphate pyrophosphokinase: Mmwyl1_1169, Mmwyl1_3604.
* 2-Dehydro-3-deoxy-D-gluconate => 2-Dehydro-3-deoxy-6-phospho-D-gluconate. ATP + 2-Dehydro-3-deoxy-D-gluconate <=> ADP + 2-Dehydro-3-deoxy-6-phospho-D-gluconate (R01541, EC 2.7.1.45). Catalysed by 2-dehydro-3-deoxygluconokinase: Mmwyl1_3707.
* D-Xylulose 5-phosphate => D-Glyceraldehyde 3-phosphate. D-Xylulose 5-phosphate + Orthophosphate <=> Acetyl phosphate + D-Glyceraldehyde 3-phosphate + H2O (R01621, EC 4.1.2.9). Catalysed by xylulose-5-phosphate/fructose-6-phosphate phosphoketolase: Mmwyl1_1950.
* D-Fructose 1,6-bisphosphate => D-Fructose 6-phosphate. D-Fructose 1,6-bisphosphate + H2O <=> D-Fructose 6-phosphate + Orthophosphate (R00762, EC 3.1.3.11). Catalysed by fructose-1,6-bisphosphatase I: Mmwyl1_4138.
* alpha-D-Glucose 6-phosphate <=> beta-D-Fructose 6-phosphate (R02740, EC 5.3.1.9). Catalysed by glucose-6-phosphate isomerase: Mmwyl1_4018.
* D-Gluconic acid => 6-Phospho-D-gluconate. ATP + D-Gluconic acid <=> ADP + 6-Phospho-D-gluconate (R01737, EC 2.7.1.12). Catalysed by gluconokinase: Mmwyl1_0695.
* D-Gluconic acid <=> 2-Keto-D-gluconic acid. D-Gluconic acid + NADP+ <=> 2-Keto-D-gluconic acid + NADPH + H+ (R01739, EC 1.1.1.215). Catalysed by glyoxylate/hydroxypyruvate/2-ketogluconate reductase: Mmwyl1_3708.
* D-Glycerate => 2-Phospho-D-glycerate. D-Glycerate + ATP <=> 2-Phospho-D-glycerate + ADP (R08572, EC 2.7.1.165). Catalysed by glycerate 2-kinase: Mmwyl1_0248.
* D-Ribose <=> D-Ribose 5-phosphate. ATP + D-Ribose <=> ADP + D-Ribose 5-phosphate (R01051, EC 2.7.1.15). Catalysed by ribokinase: Mmwyl1_1534.
* alpha-D-Ribose 1-phosphate <=> D-Ribose 5-phosphate (R01057, EC 5.4.2.2). Catalysed by phosphoglucomutase: Mmwyl1_2159.
* Deoxyribose <=> 2-Deoxy-D-ribose 5-phosphate. 2-Deoxy-D-ribose 5-phosphate + ADP <=> Deoxyribose + ATP (R02750, EC 2.7.1.15). Catalysed by ribokinase: Mmwyl1_1534.
* D-Glucose => D-Glucono-1,5-lactone. D-Glucose + Ubiquinone <=> D-Glucono-1,5-lactone + Ubiquinol (R06620, EC 1.1.5.2). Catalysed by quinoprotein glucose dehydrogenase: Mmwyl1_0992.

The pathway described above: Pentose phosphate pathway - Marinomonas sp. MWYL1
KEGG pathway mmw00030
Class: Metabolism > Carbohydrate metabolism

The pentose phosphate pathway is a process of glucose turnover that produces NADPH as reducing equivalents and pentoses as essential parts of nucleotides. There are two different phases in the pathway. One is irreversible oxidative phase in which glucose-6P is converted to ribulose-5P by oxidative decarboxylation, and NADPH is generated. The other is reversible non-oxidative phase in which phosphorylated sugars are interconverted to generate xylulose-5P, ribulose-5P, and ribose-5P. Phosphoribosyl pyrophosphate (PRPP) formed from ribose-5P is an activated compound used in the biosynthesis of histidine and purine/pyrimidine nucleotides. This pathway map also shows the Entner-Doudoroff pathway where 6-P-gluconate is dehydrated and then cleaved into pyruvate and glyceraldehyde-3P.

Modules complete in this genome:
* Glucuronate degradation, glucuronate => pyruvate + glyceraldehyde-3P (M00061)
* PRPP biosynthesis, ribose-5P => PRPP (M00005)
* Pentose phosphate pathway, non-oxidative phase, fructose-6P => ribose-5P (M00007)
